One subsystem of AGORA2 Prevotella ruminicola 23, a genome-scale metabolic model of Prevotella ruminicola 23, version 2.01: 4 reactions and 2 genes.
Reactions are grouped by the subsystem they have in other AGORA2 strains.

- AMP + Flavin adenine dinucleotide oxidized + 2 proton + Sulfite -> 5-adenylyl sulfate(2-) + Flavin adenine dinucleotide reduced in the cytoplasm. AMP,sulfite:(FAD) oxidoreductase, irreversible, no gene assigned.
- Water + Phosphoadenosine phosphosulfate + Reduced thioredoxin -> AMP + 2 proton + hydrogenphosphate + Sulfite + Oxidized thioredoxin in the cytoplasm. AMP,sulfite:thioredoxin-disulfide oxidoreductase(adenosine-5-phosphosulfate-forming) (EC 1.8.4.10), encoded by unknown gene and g.559.peg.87.
- 5 proton + 3 Nicotinamide adenine dinucleotide phosphate - reduced + Sulfite -> 3 Water + Hydrogen sulfide + 3 Nicotinamide adenine dinucleotide phosphate in the cytoplasm. sulfite reductase (NADPH2) (EC 1.8.1.2), no gene assigned.
- proton + Nicotinamide adenine dinucleotide phosphate - reduced + Oxidized thioredoxin <-> Nicotinamide adenine dinucleotide phosphate + Reduced thioredoxin in the cytoplasm. Thioredoxin reductase (EC 1.8.1.9), encoded by g.559.peg.662.

Subsystem: Sulfur metabolism